A KEGG organism pathway
Organism: Lemur catta (Ring-tailed lemur) (Eukaryotes > Animals > Mammals > Primates)
The steps and any description are KEGG's general ones. This genome's genes are matched to them by orthology.

Interactions and regulation (reference wiring, genes placed by orthology)
- Calcium cation activates PRKCA/PRKCB/PRKCG.
- Acetylcholine activates CHRM2, CHRM4, CHRNA7, CHRM1/CHRM3/CHRM5, CHRM5, CHRM3, CHRM1 and CHRNA7 group (CHRNA7, CHRNA4, CHRNB2, CHRNA3, CHRNB4, CHRNA6).
- CHRM2 activates GNAI2 group (GNAI2, GNAI3, GNAI1, GNAO1, GNB1, GNB2, GNB3, GNB4, GNB5, GNG3, GNG4, GNG7, GNG8, GNG10, GNG11, GNG12, GNG14, GNG13, GNGT1, GNGT2, 123648542 [GNG5]).
- GNAI2 group inhibits CACNA1A/CACNA1B.
- CHRM4 activates GNAI2 group.
- CHRM1 activates GNAQ/GNA11.
- GNAQ/GNA11 activates PLCB4 group (PLCB4, PLCB1, PLCB2, PLCB3).
- PLCB4 group activates D-myo-Inositol 1,4,5-trisphosphate and Diacylglycerol.
- Diacylglycerol activates PRKCA/PRKCB/PRKCG.
- D-myo-Inositol 1,4,5-trisphosphate activates ITPR1/ITPR2/ITPR3.
- CHRM3 activates GNAQ/GNA11.
- CHRM5 activates GNAQ/GNA11.
- GNAI2 group activates KCNJ3/KCNJ6/123650029 [KCNJ3] and PIK3CG/PIK3R6/PIK3R5.
- GNAI2 group inhibits ADCY1 group (ADCY1, ADCY2, ADCY3, ADCY4, ADCY5, ADCY6, ADCY7, ADCY8, ADCY9).
- PIK3CG/PIK3R6/PIK3R5 indirectly activates HRAS/KRAS/NRAS.
- HRAS/KRAS/NRAS indirectly activates MAP2K1.
- MAP2K1 activates MAPK1/MAPK3 by phosphorylation.
- MAPK1/MAPK3 activates FOS.
- ADCY1 group activates 3',5'-Cyclic AMP.
- 3',5'-Cyclic AMP activates PRKACB/PRKACA.
- PRKACB/PRKACA activates Sodium cation/Calcium cation.
- PRKACB/PRKACA activates ADCY1 group.
- PRKACB/PRKACA indirectly activates MAPK1/MAPK3.
- Sodium cation/Calcium cation activates CAMK2D group (CAMK2D, CAMK2A, CAMK2B, CAMK2G, CAMK4) and FYN.
- FYN activates PIK3CB group (PIK3CB, PIK3CA, PIK3CD, PIK3R2, PIK3R1, 123634187 [PIK3R1_2_3]).
- PIK3CB group activates AKT2/AKT3/AKT1 by phosphorylation.
- AKT2/AKT3/AKT1 activates BCL2.
- CAMK2D group indirectly activates MAPK1/MAPK3.
- MAPK1/MAPK3 indirectly activates CREB1 group (CREB1, ATF4, CREB3L3, CREB3L4, CREB3L1, CREB3, CREB3L2, 123647634 [CREB5]).
- CHRNA7 group activates JAK2.
- JAK2 activates PIK3CB group.

Genes
- KCNJ2 (123620143): inward rectifier potassium channel 2 [K04996]
- GNGT2 (123620748): guanine nucleotide-binding protein G(I)/G(S)/G(O) subunit gamma-T2 [K04549]
- PRKCA (123621118): protein kinase C alpha type isoform X1 [K02677; EC 2.7.11.13]
- CHRM5 (123621759): muscarinic acetylcholine receptor M5 [K04133]
- BCL2 (123621883): apoptosis regulator Bcl-2 [K02161]
- PLCB4 (123622057): 1-phosphatidylinositol 4,5-bisphosphate phosphodiesterase beta-4 isoform X1 [K05858; EC 3.1.4.11]
- PLCB1 (123622065): 1-phosphatidylinositol 4,5-bisphosphate phosphodiesterase beta-1 isoform X1 [K05858; EC 3.1.4.11]
- CHRNA4 (123622771): neuronal acetylcholine receptor subunit alpha-4 [K04806]
- KCNQ2 (123622772): potassium voltage-gated channel subfamily KQT member 2 isoform X1 [K04927]
- GNB5 (123622795): guanine nucleotide-binding protein subunit beta-5 [K04539]
- CACNA1D (123623167): voltage-dependent L-type calcium channel subunit alpha-1D [K04851]
- GNAI2 (123623249): guanine nucleotide-binding protein G(i) subunit alpha-2 [K04630]
- ITPR1 (123623574): inositol 1,4,5-trisphosphate receptor type 1 isoform X1 [K04958]
- KCNJ14 (123623871): ATP-sensitive inward rectifier potassium channel 14 [K05007]
- GNG8 (123623917): guanine nucleotide-binding protein G(I)/G(S)/G(O) subunit gamma-8 [K04544]
- AKT2 (123624322): RAC-beta serine/threonine-protein kinase isoform X1 [K04456; EC 2.7.11.1]
- PLCB2 (123624366): 1-phosphatidylinositol 4,5-bisphosphate phosphodiesterase beta-2 isoform X1 [K05858; EC 3.1.4.11]
- PRKCG (123624654): LOW QUALITY PROTEIN: protein kinase C gamma type [K19663; EC 2.7.11.13]
- GNAO1 (123625313): guanine nucleotide-binding protein G(o) subunit alpha isoform X1 [K04534]
- ADCY7 (123625466): adenylate cyclase type 7 isoform X1 [K08047; EC 4.6.1.1]
- MAPK1 (123626228): mitogen-activated protein kinase 1 [K04371; EC 2.7.11.24]
- CHRNA6 (123626342): neuronal acetylcholine receptor subunit alpha-6 [K04808]
- CACNA1S (123626819): voltage-dependent L-type calcium channel subunit alpha-1S [K04857]
- AKT3 (123627566): RAC-gamma serine/threonine-protein kinase isoform X1 [K04456; EC 2.7.11.1]
- GNG4 (123627584): guanine nucleotide-binding protein G(I)/G(S)/G(O) subunit gamma-4 [K04541]
- CHRM3 (123627599): muscarinic acetylcholine receptor M3 [K04131]
- CAMK2D (123627700): calcium/calmodulin-dependent protein kinase type II subunit delta isoform X1 [K04515; EC 2.7.11.17]
- CACNA1F (123628833): voltage-dependent L-type calcium channel subunit alpha-1F isoform X1 [K04853]
- PIK3CB (123629856): phosphatidylinositol 4,5-bisphosphate 3-kinase catalytic subunit beta isoform isoform X1 [K00922; EC 2.7.1.153]
- PIK3CA (123630278): phosphatidylinositol 4,5-bisphosphate 3-kinase catalytic subunit alpha isoform [K00922; EC 2.7.1.153]
- GNB4 (123630284): guanine nucleotide-binding protein subunit beta-4 [K04538]
- ADCY5 (123630472): adenylate cyclase type 5 isoform X1 [K08045; EC 4.6.1.1]
- KCNJ6 (123630738): G protein-activated inward rectifier potassium channel 2 [K05000]
- GNG13 (123631427): guanine nucleotide-binding protein G(I)/G(S)/G(O) subunit gamma-13 [K04547]
- MAP2K1 (123631625): dual specificity mitogen-activated protein kinase kinase 1 [K04368; EC 2.7.12.2]
- GNB2 (123631640): guanine nucleotide-binding protein G(I)/G(S)/G(T) subunit beta-2 [K04537]
- ACHE (123631651): acetylcholinesterase isoform X1 [K01049; EC 3.1.1.7]
- CHRNA3 (123631903): neuronal acetylcholine receptor subunit alpha-3 [K04805]
- ADCY9 (123632319): adenylate cyclase type 9 isoform X1 [K08049; EC 4.6.1.1]
- PRKCB (123632490): protein kinase C beta type isoform X1 [K19662; EC 2.7.11.13]
- MAPK3 (123632778): mitogen-activated protein kinase 3 isoform X1 [K04371; EC 2.7.11.24]
- ITPR3 (123632820): inositol 1,4,5-trisphosphate receptor type 3 isoform X1 [K04960]
- KCNQ5 (123632996): potassium voltage-gated channel subfamily KQT member 5 isoform X1 [K04930]
- FYN (123633175): tyrosine-protein kinase Fyn isoform X1 [K05703; EC 2.7.10.2]
- GNG7 (123633190): guanine nucleotide-binding protein G(I)/G(S)/G(O) subunit gamma-7 [K04543]
- GNA11 (123633418): guanine nucleotide-binding protein subunit alpha-11 [K04635]
- CREB3L3 (123633885): cyclic AMP-responsive element-binding protein 3-like protein 3 isoform X1 [K09048]
- CREB3L4 (123634008): cyclic AMP-responsive element-binding protein 3-like protein 4 isoform X1 [K09048]
- CHRNB2 (123634030): neuronal acetylcholine receptor subunit beta-2 [K04813]
- 123634187: phosphatidylinositol 3-kinase regulatory subunit gamma [K02649]
- PIK3CD (123634506): phosphatidylinositol 4,5-bisphosphate 3-kinase catalytic subunit delta isoform [K00922; EC 2.7.1.153]
- GNAI3 (123635002): guanine nucleotide-binding protein G(i) subunit alpha-3 [K04630]
- NRAS (123635081): GTPase NRas [K07828]
- CHRNB4 (123635385): neuronal acetylcholine receptor subunit beta-4 [K04815]
- PRKACB (123635476): cAMP-dependent protein kinase catalytic subunit beta isoform X1 [K04345; EC 2.7.11.11]
- GNG12 (123635536): guanine nucleotide-binding protein G(I)/G(S)/G(O) subunit gamma-12 [K04347]
- KCNQ4 (123635687): potassium voltage-gated channel subfamily KQT member 4 isoform X1 [K04929]
- GNB1 (123636000): guanine nucleotide-binding protein G(I)/G(S)/G(T) subunit beta-1 [K04536]
- SLC5A7 (123636492): high affinity choline transporter 1 [K14387]
- ADCY3 (123636670): adenylate cyclase type 3 [K08043; EC 4.6.1.1]
- GNG14 (123637148): LOW QUALITY PROTEIN: putative guanine nucleotide-binding protein G(I)/G(S)/G(O) subunit gamma-14 [K04347]
- CACNA1A (123637429): voltage-dependent P/Q-type calcium channel subunit alpha-1A isoform X1 [K04344]
- PRKACA (123637748): cAMP-dependent protein kinase catalytic subunit alpha isoform X1 [K04345; EC 2.7.11.11]
- CAMK2A (123638072): calcium/calmodulin-dependent protein kinase type II subunit alpha [K04515; EC 2.7.11.17]
- KCNJ4 (123639256): inward rectifier potassium channel 4 [K04998]
- PIK3R2 (123639706): phosphatidylinositol 3-kinase regulatory subunit beta [K02649]
- ITPR2 (123639915): inositol 1,4,5-trisphosphate receptor type 2 isoform X1 [K04959]
- KRAS (123639921): GTPase KRas [K07827]
- GNB3 (123640104): guanine nucleotide-binding protein G(I)/G(S)/G(T) subunit beta-3 [K07825]
- CACNA1C (123640189): voltage-dependent L-type calcium channel subunit alpha-1C isoform X1 [K04850]
- ATF4 (123640339): cyclic AMP-dependent transcription factor ATF-4 [K04374]
- ADCY6 (123640442): adenylate cyclase type 6 isoform X1 [K08046; EC 4.6.1.1]
- CHRM1 (123641300): muscarinic acetylcholine receptor M1 [K04129]
- GNG3 (123641343): guanine nucleotide-binding protein G(I)/G(S)/G(O) subunit gamma-3 [K04540]
- PLCB3 (123641430): 1-phosphatidylinositol 4,5-bisphosphate phosphodiesterase beta-3 isoform X1 [K05858; EC 3.1.4.11]
- CREB3L1 (123642645): cyclic AMP-responsive element-binding protein 3-like protein 1 isoform X1 [K09048]
- CHRM4 (123642649): muscarinic acetylcholine receptor M4 [K04132]
- KCNQ1 (123642922): potassium voltage-gated channel subfamily KQT member 1 [K04926]
- HRAS (123642937): GTPase HRas isoform X1 [K02833]
- KCNJ3 (123643345): G protein-activated inward rectifier potassium channel 1 isoform X1 [K04997]
- AKT1 (123643797): RAC-alpha serine/threonine-protein kinase [K04456; EC 2.7.11.1]
- CREB1 (123644073): cyclic AMP-responsive element-binding protein 1 isoform X1 [K05870]
- KCNQ3 (123644312): potassium voltage-gated channel subfamily KQT member 3 [K04928]
- ADCY8 (123644339): adenylate cyclase type 8 isoform X1 [K08048; EC 4.6.1.1]
- CHRNA7 (123645215): neuronal acetylcholine receptor subunit alpha-7 [K04809]
- CREB3 (123646158): cyclic AMP-responsive element-binding protein 3 [K09048]
- GNAQ (123646308): guanine nucleotide-binding protein G(q) subunit alpha [K04634]
- CACNA1B (123646347): voltage-dependent N-type calcium channel subunit alpha-1B isoform X1 [K04849]
- FOS (123646534): proto-oncogene c-Fos [K04379]
- GNG10 (123646542): guanine nucleotide-binding protein G(I)/G(S)/G(O) subunit gamma-10 isoform X1 [K04545]
- JAK2 (123646669): tyrosine-protein kinase JAK2 [K04447; EC 2.7.10.2]
- CHRM2 (123646880): muscarinic acetylcholine receptor M2 [K04130]
- GNAI1 (123647150): guanine nucleotide-binding protein G(i) subunit alpha-1 [K04630]
- GNGT1 (123647151): guanine nucleotide-binding protein G(T) subunit gamma-T1 [K04548]
- ADCY1 (123647256): adenylate cyclase type 1 [K08041; EC 4.6.1.1]
- GNG11 (123647376): guanine nucleotide-binding protein G(I)/G(S)/G(O) subunit gamma-11 [K04546]
- CAMK2B (123647608): calcium/calmodulin-dependent protein kinase type II subunit beta isoform X1 [K04515; EC 2.7.11.17]
- 123647634: cyclic AMP-responsive element-binding protein 5 isoform X1 [K09047]
- CREB3L2 (123647675): cyclic AMP-responsive element-binding protein 3-like protein 2 isoform X1 [K09048]
- PIK3CG (123647726): phosphatidylinositol 4,5-bisphosphate 3-kinase catalytic subunit gamma isoform isoform X1 [K21289; EC 2.7.1.153]
- ADCY2 (123648063): adenylate cyclase type 2 [K08042; EC 4.6.1.1]
- CAMK4 (123648496): calcium/calmodulin-dependent protein kinase type IV isoform X1 [K05869; EC 2.7.11.17]
- 123648542: guanine nucleotide-binding protein G(I)/G(S)/G(O) subunit gamma-5-like [K04542]
- PIK3R1 (123648578): phosphatidylinositol 3-kinase regulatory subunit alpha isoform X1 [K02649]
- SLC18A3 (123649790): vesicular acetylcholine transporter [K14636]
- CHAT (123649791): choline O-acetyltransferase [K00623; EC 2.3.1.6]
- 123650029: potassium inwardly-rectifying channel subfamily J member 3 [K04997]
- CAMK2G (123650285): calcium/calmodulin-dependent protein kinase type II subunit gamma isoform X1 [K04515; EC 2.7.11.17]
- KCNJ12 (123650555): ATP-sensitive inward rectifier potassium channel 12 [K05005]
- ADCY4 (123650680): adenylate cyclase type 4 isoform X1 [K08044; EC 4.6.1.1]
- PIK3R6 (123650941): phosphoinositide 3-kinase regulatory subunit 6 isoform X1 [K21290]
- PIK3R5 (123650942): phosphoinositide 3-kinase regulatory subunit 5 isoform X1 [K21290]

Compounds on the reference map, across all species
CoA; Acetyl-CoA; Acetate; Calcium cation; Choline; Diacylglycerol; Potassium cation; 3',5'-Cyclic AMP; D-myo-Inositol 1,4,5-trisphosphate; Sodium cation; Acetylcholine; 1-Phosphatidyl-D-myo-inositol 4,5-bisphosphate

This pathway is Cholinergic synapse - Lemur catta (Ring-tailed lemur).
KEGG pathway lcat04725
Class: Organismal Systems > Nervous system

Acetylcholine (ACh) is a neurotransmitter widely distributed in the central (and also peripheral, autonomic and enteric) nervous system (CNS). In the CNS, ACh facilitates many functions, such as learning, memory, attention and motor control. When released in the synaptic cleft, ACh binds to two distinct types of receptors: Ionotropic nicotinic acetylcholine receptors (nAChR) and metabotropic muscarinic acetylcholine receptors (mAChRs). The activation of nAChR by ACh leads to the rapid influx of Na+ and Ca2+ and subsequent cellular depolarization. Activation of mAChRs is relatively slow (milliseconds to seconds) and, depending on the subtypes present (M1-M5), they directly alter cellular homeostasis of phospholipase C, inositol trisphosphate, cAMP, and free calcium. In the cleft, ACh may also be hydrolyzed by acetylcholinesterase (AChE) into choline and acetate. The choline derived from ACh hydrolysis is recovered by a presynaptic high-affinity choline transporter (CHT).

Related pathways
- Glycerophospholipid metabolism; MAPK signaling pathway; Calcium signaling pathway; Synaptic vesicle cycle; Fat digestion and absorption
